RNA processing > organelle machinery > RNA modification > C-to-U RNA editing > PPR-type RNA editing factor activities > RNA editing factor (REME2/PGL1)
Vaccinium macrocarpon, MapMan bin assignment (PLAZA 5.0)

Identifier: 16.11.3.3.4.24
Parent bin: RNA processing > organelle machinery > RNA modification > C-to-U RNA editing > PPR-type RNA editing factor activities

Genes assigned to this bin (1):
- vmacro08126
